Organism: Desulfoscipio geothermicus DSM 3669. Proteins placed by automatic annotation (unreviewed entries).

Sub-pathway: dUMP from dCTP (dUTP route)
Step 2 of 2: dUTP diphosphatase (EC 3.6.1.23). Genes: dut (SAMN05660706_10758, A0A1I6D8J1)
  dUTP + H2O = dUMP + diphosphate + H(+) [RHEA:10248]

Pathway: dUMP biosynthesis (pyrimidine metabolism) in Desulfoscipio geothermicus DSM 3669.
